4-amino-2-methyl-5-diphosphomethylpyrimidine biosynthesis

Organism: Zea mays CML103
Source: MaizeGDB_E2P2_CML103 E2P2 pathway table (computationally predicted pathway/genome database)

Identifier: PWY-6890
Synonyms: HMP-PP biosynthesis
Pathway class: 4-amino-2-methyl-5-diphosphomethylpyrimidine biosynthesis
Linked pathways: 5-amino-1-(5-phospho-β-D-ribosyl)imidazole -> 5-Aminoimidazole Ribonucleotide Biosynthesis; 4-amino-2-methyl-5-(diphosphooxymethyl)pyrimidine -> thiamine diphosphate biosynthesis I (E. coli); 5-amino-1-(5-phospho-β-D-ribosyl)imidazole -> 5-aminoimidazole ribonucleotide biosynthesis I -> 5-aminoimidazole ribonucleotide biosynthesis II; 4-amino-2-methyl-5-(diphosphooxymethyl)pyrimidine -> thiamine diphosphate biosynthesis I (E. coli)
Evidence in the reference record: experimental

Summary (from the reference record of this pathway):
General Background Thiamin diphosphate, also known as vitamin B1, is known to play a fundamental role in energy metabolism. It is an essential cofactor for a variety of enzymes such as transketolase, pyruvate dehydrogenase, pyruvate decarboxylase, and α-ketoglutarate dehydrogenase [PMID 15326535]. Its discovery followed from the original early research on the anti-beriberi factor found in rice bran. Beriberi, a neurological disease, was particularly prevalent in Asia, where the refining of rice resulted in the removal of the thiamin-containing husk. Thiamin is synthesized de novo by microorganisms, plants and some lower eukaryotes (e.g. Plasmodium), but not by higher eukaryotes, which must obtain it through their diet. Thiamin biosynthesis is composed of the separate formation of the pyrimidine and thiazole moieties, which are subsequently coupled to form thiamine phosphate (see for example thiamine diphosphate biosynthesis II (Bacillus)). About This Pathway This pathway describes the synthesis of the pyrimidine moiety of thiamin. Starting with 5-amino-1-(5-phospho-β-D-ribosyl)imidazole, an intermdiate in purine biosynthesis, two enzymatic steps, catalyzed by ThiC and ThiD, produce 4-amino-2-methyl-5-(diphosphomethyl)pyrimidine. The first reaction is one of the most complicated rearrangement reactions known. The ThiC enzyme belongs to the radical SAM family, all members of which utilize S-adenosyl-L-methionine (SAM) to generate an 5'-deoxyadenosyl radical that in turn serves as an oxidant for a wide variety of enzymatic reactions [PMID 18953358]. The first stage of catalysis is the reduction of SAM to produce L-methionine and a 5-deoxyadenosyl radical, which is generated at the active site. The radical reacts directly with the substrate to catalyze a complex rearrangement reaction that includes two iterative hydrogen atom abstractions (which necessitates the regeneration of the radical following the first abstraction). C1' and C3' of the substrate, which are not inorporated into the product, are converted to formate and carbon monoxide, respectively [PMID 20886485]. The second enzyme, ThiD, is a simple kinase. It is a bifunctional enzyme, and can also phosphorylate 4-amino-2-methyl-5-pyrimidinemethanol, as a part of a thiamin salvage pathway (see thiamine salvage II) [PMID 14973012].

Steps:
1. S-adenosyl-L-methionine + 5-amino-1-(5-phospho-β-D-ribosyl)imidazole => 4-amino-2-methyl-5-(phosphooxymethyl)pyrimidine + 5'-deoxyadenosine + L-methionine + formate + carbon monoxide + 3 H+ (EC 4.1.99.17; PYRIMSYN1-RXN)
   enzyme: phosphomethylpyrimidine synthase, encoded by Zm00021ab052460
2. 4-amino-2-methyl-5-(phosphooxymethyl)pyrimidine + ATP => 4-amino-2-methyl-5-(diphosphooxymethyl)pyrimidine + ADP (EC 2.7.4.7; PYRIMSYN3-RXN)
   no enzyme is linked to this step in the database

Genes (1): Zm00021ab052460
